Sobic.009G014400 targets (part 3 of 4)
Sorghum bicolor, PlantRegMap

Method: promoter scan with the factor's binding motif, no further support

Genes with the motif in their promoter, continued:
Sobic.002G077200, Sobic.006G210400, Sobic.004G272800, Sobic.009G057000, Sobic.004G160950, Sobic.006G154000, Sobic.002G162601, Sobic.010G023066, Sobic.004G037700, Sobic.009G042300, Sobic.008G006700, Sobic.004G165800, Sobic.005G164200, Sobic.003G150000, Sobic.009G144800, Sobic.007G115500, Sobic.001G426800, Sobic.010G038400, Sobic.005G175900, Sobic.003G301600, Sobic.008G155150, Sobic.002G416250, Sobic.002G154750, Sobic.007G094300, Sobic.010G146400,
Sobic.010G232200, Sobic.006G089601, Sobic.004G085700, Sobic.010G069500, Sobic.001G478300, Sobic.001G395000, Sobic.004G213600, Sobic.003G237600, Sobic.008G145500, Sobic.006G014000, Sobic.010G068400, Sobic.002G358450, Sobic.001G249600, Sobic.001G340700, Sobic.003G223000, Sobic.004G289500, Sobic.004G196101, Sobic.001G159400, Sobic.002G357400, Sobic.008G129400, Sobic.004G232800, Sobic.010G167700, Sobic.004G223500, Sobic.008G090600, Sobic.007G010100,
Sobic.005G211000, Sobic.008G060900, Sobic.006G008600, Sobic.005G172100, Sobic.003G272600, Sobic.005G154400, Sobic.010G121700, Sobic.003G373800, Sobic.001G034300, Sobic.002G299100, Sobic.007G008600, Sobic.001G101100, Sobic.005G179400, Sobic.009G045800, Sobic.001G085500, Sobic.001G211800, Sobic.002G011500, Sobic.002G398700, Sobic.003G062200, Sobic.009G135600, Sobic.008G120000, Sobic.010G255200, Sobic.008G141800, Sobic.001G122500, Sobic.001G253750,
Sobic.010G100000, Sobic.007G074000, Sobic.007G132100, Sobic.005G125800, Sobic.006G179300, Sobic.002G176900, Sobic.006G194500, Sobic.003G134201, Sobic.003G378000, Sobic.010G225226, Sobic.009G155400, Sobic.003G368400, Sobic.009G156900, Sobic.007G146001, Sobic.002G358000, Sobic.006G112500, Sobic.005G161750, Sobic.001G527200, Sobic.006G208300, Sobic.002G034301, Sobic.004G213800, Sobic.002G002700, Sobic.002G318800, Sobic.008G027500, Sobic.008G021000,
Sobic.009G203800, Sobic.001G295500, Sobic.001G173300, Sobic.004G208100, Sobic.009G230200, Sobic.002G012300, Sobic.001G531400, Sobic.004G303800, Sobic.006G019801, Sobic.003G392550, Sobic.002G000900, Sobic.008G083600, Sobic.008G177700, Sobic.009G087800, Sobic.001G388000, Sobic.009G219900, Sobic.008G044100, Sobic.007G030700, Sobic.002G104900, Sobic.001G095000, Sobic.009G076100, Sobic.008G133900, Sobic.006G011000, Sobic.004G332700, Sobic.003G281300,
Sobic.007G046700, Sobic.003G433400, Sobic.007G164300, Sobic.004G058600, Sobic.001G063000, Sobic.004G152100, Sobic.002G098400, Sobic.003G317700, Sobic.009G252200, Sobic.001G533300, Sobic.009G069800, Sobic.003G057800, Sobic.001G515500, Sobic.002G316000, Sobic.002G113200, Sobic.004G064000, Sobic.008G036800, Sobic.010G096600, Sobic.003G075200, Sobic.003G251000, Sobic.010G095500, Sobic.001G278400, Sobic.003G137200, Sobic.003G234400, Sobic.009G169900,
Sobic.002G165700, Sobic.010G074366, Sobic.005G218500, Sobic.010G232400, Sobic.003G092500, Sobic.006G196900, Sobic.001G025500, Sobic.001G164350, Sobic.002G026150, Sobic.003G265800, Sobic.005G034400, Sobic.007G180600, Sobic.K010500, Sobic.006G203700, Sobic.002G088100, Sobic.001G016600, Sobic.003G442300, Sobic.010G114400, Sobic.001G115100, Sobic.008G004900, Sobic.004G068900, Sobic.001G441500, Sobic.006G214300, Sobic.010G124500, Sobic.004G161501,
Sobic.002G402500, Sobic.001G307200, Sobic.006G053500, Sobic.007G111800, Sobic.001G445500, Sobic.009G190300, Sobic.003G137400, Sobic.002G255500, Sobic.002G390400, Sobic.001G222500, Sobic.002G326650, Sobic.005G024200, Sobic.002G328000, Sobic.006G158700, Sobic.003G215900, Sobic.010G227200, Sobic.003G159850, Sobic.006G094000, Sobic.002G069800, Sobic.009G236150, Sobic.010G034500, Sobic.008G011700, Sobic.005G143400, Sobic.010G135200, Sobic.003G376400,
Sobic.002G007100, Sobic.006G212350, Sobic.004G144500, Sobic.001G496600, Sobic.004G252400, Sobic.010G088700, Sobic.005G216500, Sobic.005G043900, Sobic.003G406600, Sobic.003G199500, Sobic.004G125800, Sobic.001G352700, Sobic.009G209200, Sobic.010G148866, Sobic.005G180850, Sobic.006G122400, Sobic.004G343000, Sobic.007G016400, Sobic.004G054500, Sobic.009G243900, Sobic.007G069800, Sobic.008G054000, Sobic.007G097900, Sobic.010G020000, Sobic.009G083200,
Sobic.002G113800, Sobic.005G143900, Sobic.005G024000, Sobic.003G027300, Sobic.003G191200, Sobic.002G274300, Sobic.004G336200, Sobic.002G032066, Sobic.008G041400, Sobic.004G100400, Sobic.001G035200, Sobic.003G260900, Sobic.001G037200, Sobic.003G134800, Sobic.004G154466, Sobic.001G114400, Sobic.006G216100, Sobic.006G045500, Sobic.004G017400, Sobic.003G247000, Sobic.006G145200, Sobic.007G158600, Sobic.003G142700, Sobic.010G027600, Sobic.001G060500,
Sobic.001G438300, Sobic.006G185700, Sobic.001G427500, Sobic.002G091800, Sobic.001G144001, Sobic.009G117500, Sobic.004G098200, Sobic.004G123400, Sobic.004G239100, Sobic.002G431000, Sobic.004G276300, Sobic.003G052200, Sobic.003G239800, Sobic.004G111200, Sobic.004G191500, Sobic.003G240800, Sobic.002G134001, Sobic.010G072000, Sobic.004G220600, Sobic.005G037000, Sobic.001G135650, Sobic.005G079800, Sobic.007G021700, Sobic.001G415901, Sobic.002G251400,
Sobic.004G319300, Sobic.010G038900, Sobic.002G258100, Sobic.010G078100, Sobic.007G002800, Sobic.005G133600, Sobic.010G099700, Sobic.002G392500, Sobic.004G002600, Sobic.007G211600, Sobic.001G416700, Sobic.005G216000, Sobic.001G262301, Sobic.004G050000, Sobic.001G228300, Sobic.001G537500, Sobic.002G151900, Sobic.001G014300, Sobic.001G243600, Sobic.008G044500, Sobic.001G466800, Sobic.001G448400, Sobic.001G215400, Sobic.008G065600, Sobic.003G395400,
Sobic.009G129600, Sobic.007G137350, Sobic.001G417500, Sobic.010G038700, Sobic.002G004000, Sobic.005G100000, Sobic.001G402600, Sobic.005G034600, Sobic.004G169966, Sobic.001G375650, Sobic.001G298400, Sobic.009G007500, Sobic.007G050600, Sobic.002G352700, Sobic.003G039900, Sobic.005G185750, Sobic.010G041600, Sobic.007G007400, Sobic.001G356600, Sobic.005G182701, Sobic.009G130600, Sobic.009G236800, Sobic.009G086900, Sobic.001G473000, Sobic.006G164300,
Sobic.002G087600, Sobic.002G146300, Sobic.006G119200, Sobic.007G176500, Sobic.007G029700, Sobic.004G151800, Sobic.009G208200, Sobic.009G056300, Sobic.003G142200, Sobic.010G103900, Sobic.010G066300, Sobic.002G361600, Sobic.009G102200, Sobic.005G169800, Sobic.003G059250, Sobic.008G182800, Sobic.009G070100, Sobic.002G051500, Sobic.007G198900, Sobic.002G394500, Sobic.008G031800, Sobic.008G106700, Sobic.009G017732, Sobic.K043400, Sobic.004G241400,
Sobic.001G168250, Sobic.007G124900, Sobic.009G059700, Sobic.004G180100, Sobic.008G078966, Sobic.004G292866, Sobic.001G149300, Sobic.003G376200, Sobic.008G101900, Sobic.001G095566, Sobic.006G113600, Sobic.005G157000, Sobic.001G307100, Sobic.002G322600, Sobic.007G136800, Sobic.009G155700, Sobic.003G174400, Sobic.005G037300, Sobic.007G167200, Sobic.008G036900, Sobic.004G161200, Sobic.001G043800, Sobic.001G012200, Sobic.003G177200, Sobic.002G336700,
Sobic.003G266600, Sobic.001G281400, Sobic.007G198300, Sobic.006G271000, Sobic.001G426900, Sobic.004G304800, Sobic.006G066400, Sobic.008G093000, Sobic.010G136300, Sobic.004G207900, Sobic.010G135600, Sobic.009G179700, Sobic.001G523700, Sobic.009G166801, Sobic.005G156850, Sobic.003G191700, Sobic.006G075450, Sobic.009G123600, Sobic.001G400400, Sobic.003G025600, Sobic.001G443800, Sobic.002G406900, Sobic.006G150300, Sobic.009G106601, Sobic.006G118700,
Sobic.006G015800, Sobic.006G208000, Sobic.006G152000, Sobic.001G256300, Sobic.006G016600, Sobic.007G036750, Sobic.010G008800, Sobic.007G212250, Sobic.003G189200, Sobic.001G528900, Sobic.010G124133, Sobic.005G047300, Sobic.009G111600, Sobic.001G078600, Sobic.006G245900, Sobic.002G335500, Sobic.001G247000, Sobic.002G430800, Sobic.005G077466, Sobic.006G116100, Sobic.003G043300, Sobic.005G092600, Sobic.002G167200, Sobic.006G151200, Sobic.004G148900,
Sobic.004G238000, Sobic.003G259901, Sobic.002G184400, Sobic.003G085900, Sobic.001G532600, Sobic.007G190100, Sobic.004G347900, Sobic.007G094801, Sobic.010G094750, Sobic.002G214600, Sobic.002G004600, Sobic.009G160500, Sobic.004G160400, Sobic.002G028700, Sobic.002G268000, Sobic.002G335700, Sobic.005G064800, Sobic.002G343500, Sobic.002G221000, Sobic.002G153400, Sobic.002G269300, Sobic.008G150150, Sobic.010G063900, Sobic.003G218900, Sobic.009G019800,
Sobic.001G249400, Sobic.003G202800, Sobic.003G418766, Sobic.002G429800, Sobic.007G014600, Sobic.001G087000, Sobic.001G019100, Sobic.008G097600, Sobic.007G094700, Sobic.005G030600, Sobic.003G162700, Sobic.004G155100, Sobic.001G530201, Sobic.004G326900, Sobic.004G120600, Sobic.001G138300, Sobic.010G089800, Sobic.002G094600, Sobic.007G075200, Sobic.009G210100, Sobic.003G355700, Sobic.002G370200, Sobic.001G024800, Sobic.003G259000, Sobic.004G290800,
Sobic.010G046801, Sobic.003G343900, Sobic.006G064100, Sobic.007G127100, Sobic.009G136900, Sobic.K022100, Sobic.001G170900, Sobic.003G380800, Sobic.004G190700, Sobic.007G061000, Sobic.007G036000, Sobic.004G201900, Sobic.001G307900, Sobic.003G252900, Sobic.004G321700, Sobic.004G174100, Sobic.007G103666, Sobic.008G190500, Sobic.002G203200, Sobic.009G005750, Sobic.001G083100, Sobic.007G077900, Sobic.001G498033, Sobic.005G087500, Sobic.003G314700,
Sobic.001G381200, Sobic.007G014300, Sobic.001G140800, Sobic.003G030300, Sobic.007G159700, Sobic.010G043700, Sobic.007G130200, Sobic.002G246400, Sobic.010G016400, Sobic.002G090500, Sobic.002G344100, Sobic.009G022800, Sobic.001G342900, Sobic.010G039200, Sobic.010G077275, Sobic.001G230100, Sobic.006G105200, Sobic.005G064400, Sobic.001G226100, Sobic.001G148500, Sobic.001G415400, Sobic.002G051200, Sobic.004G276166, Sobic.004G104000, Sobic.010G130800,
Sobic.009G193200, Sobic.004G099700, Sobic.009G002300, Sobic.002G318400, Sobic.006G274700, Sobic.006G211100, Sobic.010G214000, Sobic.008G115000, Sobic.010G016000, Sobic.007G216700, Sobic.002G430500, Sobic.003G062101, Sobic.004G243600, Sobic.008G055366, Sobic.002G246900, Sobic.004G013000, Sobic.010G019500, Sobic.004G062400, Sobic.004G146600, Sobic.009G028901, Sobic.003G262400, Sobic.005G007600, Sobic.006G034100, Sobic.007G034600, Sobic.002G139100,
Sobic.003G132700, Sobic.001G366200, Sobic.003G214400, Sobic.009G204400, Sobic.009G040600, Sobic.010G065500, Sobic.003G151300, Sobic.003G402700, Sobic.009G248801, Sobic.010G120100, Sobic.004G334501, Sobic.006G121700, Sobic.006G222300, Sobic.003G208700, Sobic.007G196400, Sobic.009G255100, Sobic.003G253700, Sobic.010G230900, Sobic.010G260700, Sobic.007G028200, Sobic.006G073300, Sobic.005G121100, Sobic.001G466400, Sobic.002G276400, Sobic.001G261452,
Sobic.010G115000, Sobic.002G108400, Sobic.009G187100, Sobic.003G198080, Sobic.009G129000, Sobic.008G098700, Sobic.001G344600, Sobic.002G353000, Sobic.008G159500, Sobic.005G196300, Sobic.009G072100, Sobic.001G186600, Sobic.003G351000, Sobic.005G030300, Sobic.007G027400, Sobic.007G063200, Sobic.005G057800, Sobic.004G100100, Sobic.004G265200, Sobic.003G307801, Sobic.002G425200, Sobic.001G051300, Sobic.004G358500, Sobic.009G007700, Sobic.001G501300,
Sobic.002G387800, Sobic.006G061900, Sobic.006G198600, Sobic.001G403500, Sobic.005G182900, Sobic.003G373200, Sobic.002G244200, Sobic.003G297200, Sobic.001G508700, Sobic.007G164101, Sobic.001G094600, Sobic.006G047300, Sobic.007G010300, Sobic.005G002350, Sobic.010G059000, Sobic.009G139200, Sobic.003G137300, Sobic.001G477200, Sobic.006G278700, Sobic.001G273600, Sobic.006G031500, Sobic.010G122533, Sobic.003G353300, Sobic.001G173900, Sobic.009G047400,
Sobic.005G099200, Sobic.005G060832, Sobic.008G042250, Sobic.010G213800, Sobic.009G088200, Sobic.010G243700, Sobic.006G187700, Sobic.008G128800, Sobic.006G060800, Sobic.002G154551, Sobic.001G012700, Sobic.002G027600, Sobic.009G180400, Sobic.008G067100, Sobic.008G032600, Sobic.001G033900, Sobic.002G239000, Sobic.008G076600, Sobic.006G085100, Sobic.009G072333, Sobic.004G063000, Sobic.004G137200, Sobic.003G295400, Sobic.001G121300, Sobic.009G144500,
Sobic.001G014500, Sobic.007G202800, Sobic.005G110475, Sobic.004G034200, Sobic.006G136700, Sobic.003G258900, Sobic.008G152200, Sobic.003G086400, Sobic.008G022800, Sobic.006G193801, Sobic.010G154700, Sobic.002G428000, Sobic.006G250350, Sobic.008G151300, Sobic.010G101200, Sobic.002G363000, Sobic.004G155700, Sobic.007G224200, Sobic.001G505400, Sobic.006G162700, Sobic.007G046000, Sobic.008G047800, Sobic.005G216900, Sobic.008G090300, Sobic.005G110300,
Sobic.007G125300, Sobic.001G309800, Sobic.001G382200, Sobic.004G168300, Sobic.002G286500, Sobic.001G099400, Sobic.001G376150, Sobic.001G173800, Sobic.006G241500, Sobic.009G148600, Sobic.005G061033, Sobic.001G091701, Sobic.006G173100, Sobic.008G114200, Sobic.010G039800, Sobic.004G169501, Sobic.004G186200, Sobic.001G467700, Sobic.009G127500, Sobic.001G224200, Sobic.007G019800, Sobic.003G197000, Sobic.009G252400, Sobic.007G045000, Sobic.006G090300,
Sobic.009G074900, Sobic.006G270800, Sobic.002G002600, Sobic.001G196700, Sobic.010G232800, Sobic.009G063100, Sobic.009G246100, Sobic.002G197200, Sobic.001G544200, Sobic.002G327800, Sobic.003G149400, Sobic.002G128500, Sobic.001G272800, Sobic.008G003700, Sobic.006G039800, Sobic.004G315500, Sobic.010G044500, Sobic.007G201700, Sobic.007G208400, Sobic.007G082200, Sobic.001G109100, Sobic.009G120100, Sobic.001G382500, Sobic.002G139700, Sobic.002G180900,
Sobic.009G126600, Sobic.007G051600, Sobic.001G133000, Sobic.001G072300, Sobic.007G211500, Sobic.003G059450, Sobic.005G089700, Sobic.002G211900, Sobic.010G256700, Sobic.001G519400, Sobic.004G236550, Sobic.009G196700, Sobic.010G277200, Sobic.003G310100, Sobic.005G176100, Sobic.002G022200, Sobic.003G250600, Sobic.001G040500, Sobic.003G096900, Sobic.003G200700, Sobic.003G050600, Sobic.007G199550, Sobic.008G127250, Sobic.002G328100, Sobic.010G126300,
Sobic.001G523400, Sobic.001G198800, Sobic.005G187800, Sobic.001G403300, Sobic.003G007700, Sobic.004G358900, Sobic.006G041000, Sobic.006G275100, Sobic.007G070400, Sobic.004G023500, Sobic.009G118200, Sobic.003G205100, Sobic.004G044300, Sobic.009G029600, Sobic.007G057600, Sobic.007G165900, Sobic.004G173500, Sobic.003G110000, Sobic.009G028650, Sobic.001G240300, Sobic.005G059600, Sobic.005G031800, Sobic.001G291500, Sobic.003G222500, Sobic.003G120700,
Sobic.004G348500, Sobic.003G369100, Sobic.005G210100, Sobic.003G128525, Sobic.010G122666, Sobic.003G146600, Sobic.001G373100, Sobic.003G084300, Sobic.010G213700, Sobic.002G357000, Sobic.008G027000, Sobic.007G226300, Sobic.001G294600, Sobic.007G036100, Sobic.002G385200, Sobic.007G134000, Sobic.001G277900, Sobic.K004800, Sobic.009G022100, Sobic.008G107100, Sobic.004G164800, Sobic.009G058100, Sobic.008G030200, Sobic.004G081800, Sobic.001G481900,
Sobic.004G298900, Sobic.008G169400, Sobic.003G442700, Sobic.003G124300, Sobic.001G504400, Sobic.003G108700, Sobic.004G008100, Sobic.004G348400, Sobic.009G019000, Sobic.001G171200, Sobic.007G184600, Sobic.004G221700, Sobic.003G266400, Sobic.008G183300, Sobic.006G090800, Sobic.007G147101, Sobic.003G260000, Sobic.006G047500, Sobic.007G184800, Sobic.008G135500, Sobic.006G088000, Sobic.001G290500, Sobic.002G222800, Sobic.004G018800, Sobic.003G187500,
Sobic.007G119000, Sobic.002G359600, Sobic.008G181701, Sobic.010G157000, Sobic.002G297300, Sobic.K006100, Sobic.004G045900, Sobic.007G060400, Sobic.009G128700, Sobic.008G087400, Sobic.002G158300, Sobic.003G222600, Sobic.010G138200, Sobic.003G338100, Sobic.005G026200, Sobic.005G008301, Sobic.001G208200, Sobic.007G198000, Sobic.009G253101, Sobic.008G049100, Sobic.007G210100, Sobic.007G064250, Sobic.001G530900, Sobic.002G091900, Sobic.007G025300,
Sobic.003G138500, Sobic.006G021400, Sobic.005G084800, Sobic.001G519500, Sobic.002G381750, Sobic.002G349900, Sobic.001G117400, Sobic.002G249900, Sobic.007G004600, Sobic.006G203400, Sobic.003G444400, Sobic.001G209550, Sobic.007G087200, Sobic.003G130300, Sobic.006G067700, Sobic.006G013300, Sobic.007G009300, Sobic.003G341900, Sobic.005G150250, Sobic.001G027700, Sobic.001G108900, Sobic.009G046600, Sobic.002G081800, Sobic.008G120920, Sobic.006G054900,
Sobic.009G132900, Sobic.002G160200, Sobic.008G180900, Sobic.001G151000, Sobic.005G144400, Sobic.009G052700, Sobic.001G191100, Sobic.006G029300, Sobic.004G021100, Sobic.001G170800, Sobic.002G293000, Sobic.007G066050, Sobic.008G118000, Sobic.003G069200, Sobic.005G141200, Sobic.007G211900, Sobic.002G361700, Sobic.010G150575, Sobic.003G252000, Sobic.003G076400, Sobic.001G003400, Sobic.007G060550, Sobic.001G356000, Sobic.007G080200, Sobic.005G140500,
Sobic.004G159200, Sobic.007G070700, Sobic.002G289701, Sobic.002G101300, Sobic.002G032200, Sobic.002G330400, Sobic.010G148501, Sobic.004G347500, Sobic.010G164800, Sobic.003G331100, Sobic.006G013800, Sobic.009G023401, Sobic.001G403350, Sobic.001G231400, Sobic.002G389800, Sobic.001G177100, Sobic.007G168300, Sobic.002G038200, Sobic.010G212200, Sobic.002G002800, Sobic.003G207800, Sobic.010G273400, Sobic.004G127600, Sobic.003G313100, Sobic.004G137400,
Sobic.005G065100, Sobic.006G105300, Sobic.004G069000, Sobic.010G034000, Sobic.008G193400, Sobic.002G362700, Sobic.010G082700, Sobic.005G045250, Sobic.002G091100, Sobic.008G046900, Sobic.008G078000, Sobic.010G125500, Sobic.008G126400, Sobic.001G016800, Sobic.004G170100, Sobic.007G176700, Sobic.007G047300, Sobic.004G092900, Sobic.003G201900, Sobic.004G240000, Sobic.001G072400, Sobic.004G089901, Sobic.003G069000, Sobic.001G000200, Sobic.007G077532,
Sobic.007G139100, Sobic.001G252700, Sobic.002G261800, Sobic.005G085100, Sobic.010G008100, Sobic.007G135400, Sobic.005G130900, Sobic.009G166600, Sobic.009G032400, Sobic.010G060400, Sobic.010G279800, Sobic.004G147700, Sobic.001G175900, Sobic.007G007650, Sobic.003G189000, Sobic.001G373300, Sobic.001G171300, Sobic.006G021100, Sobic.009G111000, Sobic.006G089400, Sobic.002G240000, Sobic.007G146900, Sobic.001G351500, Sobic.010G090900, Sobic.001G287800,
Sobic.010G147600, Sobic.001G029200, Sobic.008G072050, Sobic.008G101800, Sobic.005G059900, Sobic.004G276500, Sobic.008G088848, Sobic.002G201400, Sobic.001G241150, Sobic.001G216100, Sobic.005G003700, Sobic.004G118900, Sobic.006G261400, Sobic.003G043000, Sobic.006G264201, Sobic.010G222800, Sobic.002G062600, Sobic.001G407900, Sobic.003G112800, Sobic.010G155500, Sobic.001G515000, Sobic.005G172700, Sobic.001G381250, Sobic.001G237250, Sobic.010G230500,
Sobic.004G263600, Sobic.005G194000, Sobic.002G217100, Sobic.008G153400, Sobic.009G093900, Sobic.008G144701, Sobic.008G092300, Sobic.009G079900, Sobic.009G197000, Sobic.004G122200, Sobic.001G466900, Sobic.009G113400, Sobic.001G465900, Sobic.001G390800, Sobic.003G396700, Sobic.008G192800, Sobic.001G442800, Sobic.003G205000, Sobic.002G362100, Sobic.002G320300, Sobic.002G421000, Sobic.010G266300, Sobic.001G526900, Sobic.005G229500, Sobic.002G353100,
Sobic.008G168866, Sobic.003G394900, Sobic.003G071500, Sobic.004G208201, Sobic.001G119600, Sobic.007G009700, Sobic.005G044101, Sobic.009G018600, Sobic.003G358900, Sobic.001G067700, Sobic.001G396700, Sobic.002G416700, Sobic.004G225200, Sobic.007G127000, Sobic.003G308400, Sobic.010G146350, Sobic.007G020200, Sobic.005G056500, Sobic.006G123650, Sobic.003G192300, Sobic.008G176200, Sobic.003G085533, Sobic.002G220900, Sobic.007G129000, Sobic.003G202000,
Sobic.001G346000, Sobic.001G299700, Sobic.006G272400, Sobic.009G236700, Sobic.006G076100, Sobic.003G423000, Sobic.006G078350, Sobic.010G166000, Sobic.008G192200, Sobic.002G362800, Sobic.002G066700, Sobic.010G253700, Sobic.001G420100, Sobic.001G357500, Sobic.001G461300, Sobic.010G172500, Sobic.002G396500, Sobic.003G004700, Sobic.003G185250, Sobic.001G539100, Sobic.002G157100, Sobic.003G173032, Sobic.002G356400, Sobic.010G278500, Sobic.001G352600,
Sobic.010G053700, Sobic.009G017100, Sobic.005G208500, Sobic.001G528350, Sobic.007G218200, Sobic.001G267000, Sobic.001G392200, Sobic.007G116950, Sobic.009G031400, Sobic.006G024500, Sobic.003G086700, Sobic.002G417000, Sobic.003G058500, Sobic.007G002900, Sobic.001G076600, Sobic.003G208800, Sobic.005G141300, Sobic.002G031100, Sobic.003G195500, Sobic.002G339732, Sobic.003G024000, Sobic.001G368600, Sobic.006G223850, Sobic.001G179800, Sobic.009G018800,
Sobic.010G219800, Sobic.003G265400, Sobic.003G390600, Sobic.003G360900, Sobic.005G200300, Sobic.003G267300, Sobic.003G218500, Sobic.004G138900, Sobic.003G130500, Sobic.001G125600, Sobic.001G318100, Sobic.002G004500, Sobic.004G192300, Sobic.010G269400, Sobic.010G223100, Sobic.004G115000, Sobic.001G239300, Sobic.003G161700, Sobic.008G138600, Sobic.008G135300, Sobic.007G215100, Sobic.002G144732, Sobic.005G067400, Sobic.003G091700, Sobic.010G168200,
Sobic.009G260550, Sobic.002G232700, Sobic.003G208400, Sobic.004G004200, Sobic.001G368300, Sobic.005G070901, Sobic.009G198100, Sobic.001G327900, Sobic.004G262500, Sobic.008G152000, Sobic.005G126401, Sobic.001G165100, Sobic.007G167950, Sobic.004G142900, Sobic.003G046300, Sobic.001G055400, Sobic.001G166600, Sobic.006G131600, Sobic.003G124800, Sobic.010G235550, Sobic.005G086650, Sobic.001G393800, Sobic.003G191500, Sobic.006G031400, Sobic.002G189400,
Sobic.002G158600, Sobic.004G315000, Sobic.004G113300, Sobic.004G136366, Sobic.004G249800, Sobic.003G110400, Sobic.009G158150, Sobic.002G114900, Sobic.001G401750, Sobic.002G030500, Sobic.003G104700, Sobic.001G045500, Sobic.004G109400, Sobic.004G270500, Sobic.004G285900, Sobic.003G329700, Sobic.002G016200, Sobic.004G298200, Sobic.004G124000, Sobic.009G253300, Sobic.002G077100, Sobic.002G246500, Sobic.002G424800, Sobic.004G209100, Sobic.006G121800,
Sobic.001G460000, Sobic.007G139400, Sobic.005G026800, Sobic.005G003400, Sobic.009G148800, Sobic.009G055500, Sobic.002G203600, Sobic.002G059000, Sobic.001G461400, Sobic.010G189432, Sobic.001G446100, Sobic.003G302900, Sobic.001G011800, Sobic.006G086100, Sobic.007G066832, Sobic.005G116700, Sobic.010G263400, Sobic.001G140900, Sobic.008G018900, Sobic.010G045600, Sobic.004G310700, Sobic.005G110535, Sobic.009G099000, Sobic.009G045600, Sobic.004G133750,
Sobic.002G428700, Sobic.006G147101, Sobic.009G209650, Sobic.002G060000, Sobic.002G314900, Sobic.001G410800, Sobic.004G273800, Sobic.003G424000, Sobic.001G303675, Sobic.009G148500, Sobic.001G105900, Sobic.007G206600, Sobic.007G218700, Sobic.001G472600, Sobic.003G445500, Sobic.009G188700, Sobic.009G079400, Sobic.009G238850, Sobic.006G172601, Sobic.007G010550, Sobic.004G357400, Sobic.003G273300, Sobic.004G324300, Sobic.001G006000, Sobic.010G233800,
Sobic.002G405750, Sobic.002G184100, Sobic.008G024800, Sobic.002G004200, Sobic.006G041432, Sobic.001G198100, Sobic.006G274600, Sobic.009G192700, Sobic.002G059100, Sobic.001G168100, Sobic.004G274600, Sobic.003G356300, Sobic.006G011500, Sobic.003G280600, Sobic.006G003350, Sobic.004G345700, Sobic.004G151900, Sobic.008G009400, Sobic.006G183100, Sobic.003G128400, Sobic.007G007800, Sobic.005G140200, Sobic.001G239900, Sobic.009G046100, Sobic.004G160350,
Sobic.010G226500, Sobic.006G045100, Sobic.001G282100, Sobic.002G119000, Sobic.001G481000, Sobic.003G044800, Sobic.009G072400, Sobic.001G017200, Sobic.002G020400, Sobic.003G405000, Sobic.005G106101, Sobic.010G262900, Sobic.001G003500, Sobic.008G124100, Sobic.008G008000, Sobic.001G253600, Sobic.007G017800, Sobic.004G006500, Sobic.007G086701, Sobic.001G375900, Sobic.008G065800, Sobic.008G143800, Sobic.001G477400, Sobic.001G393700, Sobic.002G233600,
Sobic.007G164600, Sobic.010G147700, Sobic.003G270500, Sobic.010G160700, Sobic.010G121100, Sobic.003G310400, Sobic.001G143300, Sobic.001G052400, Sobic.003G428300, Sobic.003G027100, Sobic.010G273800, Sobic.010G170600, Sobic.006G159600, Sobic.003G035332, Sobic.006G047400, Sobic.009G072033, Sobic.003G022500, Sobic.007G137400, Sobic.002G021200, Sobic.002G371900, Sobic.005G000650, Sobic.002G254800, Sobic.001G472000, Sobic.008G075200, Sobic.004G324700,
Sobic.008G174850, Sobic.004G312400, Sobic.006G031000, Sobic.010G028366, Sobic.009G177200, Sobic.009G171100, Sobic.008G104500, Sobic.008G095150, Sobic.004G073600, Sobic.010G223900, Sobic.004G099900, Sobic.007G132300, Sobic.010G005100, Sobic.007G072800, Sobic.003G105700, Sobic.003G128500, Sobic.002G233800, Sobic.006G065300, Sobic.001G141400, Sobic.004G128666, Sobic.002G383300, Sobic.009G100700, Sobic.009G067400, Sobic.006G179400, Sobic.005G098600,
Sobic.002G289900, Sobic.004G334700, Sobic.004G237400, Sobic.007G066808, Sobic.001G402500, Sobic.002G159300, Sobic.008G080100, Sobic.001G384000, Sobic.006G243500, Sobic.002G235500, Sobic.004G210400, Sobic.001G450600, Sobic.010G146600, Sobic.009G128000, Sobic.006G020000, Sobic.003G209600, Sobic.001G433800, Sobic.010G249600, Sobic.008G123300, Sobic.002G183800, Sobic.010G230400, Sobic.005G194700, Sobic.001G261900, Sobic.001G212451, Sobic.001G461700,
Sobic.006G036400, Sobic.001G005200, Sobic.002G336800, Sobic.010G235400, Sobic.002G208200, Sobic.001G507900, Sobic.001G027400, Sobic.002G265200, Sobic.010G054600, Sobic.001G304500, Sobic.003G292200, Sobic.001G343300, Sobic.006G148800, Sobic.003G187400, Sobic.006G050500, Sobic.001G225500, Sobic.007G109301, Sobic.006G157100, Sobic.007G017900, Sobic.004G242250, Sobic.005G065600, Sobic.007G227300, Sobic.005G207600, Sobic.009G178100, Sobic.004G224200,
Sobic.004G306900, Sobic.006G104600, Sobic.006G096800, Sobic.008G119250, Sobic.010G143600, Sobic.009G050400, Sobic.008G172200, Sobic.005G003800, Sobic.001G123500, Sobic.010G002500, Sobic.010G173300, Sobic.001G345200, Sobic.001G396800, Sobic.001G044000, Sobic.006G034200, Sobic.003G192200, Sobic.010G131950, Sobic.010G192800, Sobic.005G032600, Sobic.005G021700, Sobic.003G135900, Sobic.003G109200, Sobic.003G324600, Sobic.009G041400, Sobic.001G500600,
Sobic.003G016000, Sobic.003G029350, Sobic.010G098866, Sobic.008G127000, Sobic.009G218700, Sobic.008G066800, Sobic.002G354400, Sobic.003G031900, Sobic.008G006200, Sobic.006G018300, Sobic.003G196600, Sobic.007G154350, Sobic.003G200800, Sobic.004G305800, Sobic.002G048800, Sobic.002G020900, Sobic.006G242600, Sobic.005G003750, Sobic.002G011300, Sobic.010G060600, Sobic.003G156766, Sobic.004G270100, Sobic.002G200900, Sobic.003G081300, Sobic.004G015900,
Sobic.005G192400, Sobic.001G456650, Sobic.002G416100, Sobic.001G321800, Sobic.004G085000, Sobic.001G258200, Sobic.001G185500, Sobic.007G177500, Sobic.001G410700, Sobic.004G274900, Sobic.010G165300, Sobic.006G167000, Sobic.001G194300, Sobic.003G089400, Sobic.008G026200, Sobic.010G272501, Sobic.003G033000, Sobic.005G095700, Sobic.002G071400, Sobic.005G049600, Sobic.008G084000, Sobic.010G228100, Sobic.003G345100, Sobic.006G050000, Sobic.007G111700,
Sobic.006G101800, Sobic.006G081100, Sobic.010G214100, Sobic.009G104900, Sobic.002G222500, Sobic.001G236700, Sobic.001G270200, Sobic.005G053900, Sobic.004G112100, Sobic.009G201900, Sobic.001G403200, Sobic.002G041400, Sobic.002G164300, Sobic.003G225900, Sobic.004G227550, Sobic.001G265500, Sobic.002G383800, Sobic.003G253350, Sobic.008G030100, Sobic.004G295400, Sobic.003G006200, Sobic.005G086250, Sobic.010G057800, Sobic.001G247600, Sobic.002G354100,
Sobic.001G181100, Sobic.007G184100, Sobic.001G382000, Sobic.002G162400, Sobic.001G386100, Sobic.002G289000, Sobic.003G100900, Sobic.004G142700, Sobic.001G354400, Sobic.004G083000, Sobic.002G229600, Sobic.005G197200, Sobic.004G347300, Sobic.010G019600, Sobic.003G009700, Sobic.003G243700, Sobic.003G054000, Sobic.007G081300, Sobic.002G076450, Sobic.005G148600, Sobic.001G501600, Sobic.010G173800, Sobic.004G251800, Sobic.004G231600, Sobic.002G147400,
Sobic.005G132501, Sobic.001G258100, Sobic.002G231900, Sobic.003G199700, Sobic.007G162800, Sobic.007G054700, Sobic.001G240000, Sobic.006G251800, Sobic.002G073250, Sobic.001G542700, Sobic.002G240900, Sobic.008G172900, Sobic.004G330700, Sobic.001G281100, Sobic.010G055400, Sobic.010G040200, Sobic.009G245101, Sobic.007G118500, Sobic.005G070400, Sobic.005G135566, Sobic.005G215100, Sobic.002G116500, Sobic.002G393000, Sobic.004G071700, Sobic.007G179900,
Sobic.004G054700, Sobic.001G084900, Sobic.002G003000, Sobic.006G088820, Sobic.008G011550, Sobic.004G132600, Sobic.001G370750, Sobic.007G149300, Sobic.001G120300, Sobic.001G352100, Sobic.001G445400, Sobic.001G474900, Sobic.008G168700, Sobic.004G077400, Sobic.003G434000, Sobic.001G477800, Sobic.002G189350, Sobic.001G334700, Sobic.001G512700, Sobic.001G133300, Sobic.003G001600, Sobic.010G012700, Sobic.002G258800, Sobic.002G125500, Sobic.008G119300,
Sobic.006G203800, Sobic.004G070100, Sobic.009G155050, Sobic.010G128101, Sobic.009G227700, Sobic.004G352750, Sobic.005G063800, Sobic.006G104100, Sobic.004G259200, Sobic.004G067400, Sobic.001G399800, Sobic.008G167900, Sobic.004G308700, Sobic.009G064000, Sobic.002G226900, Sobic.004G207400, Sobic.004G260100, Sobic.006G214000, Sobic.002G175100, Sobic.003G154450, Sobic.003G443601, Sobic.002G331300, Sobic.002G321200, Sobic.001G376600, Sobic.003G038901,
Sobic.009G195900, Sobic.004G180000, Sobic.003G386100, Sobic.003G037000, Sobic.009G081100, Sobic.001G401800, Sobic.005G020400, Sobic.004G193500, Sobic.002G301000, Sobic.005G195800, Sobic.005G077200, Sobic.006G235600, Sobic.008G005700, Sobic.003G196200, Sobic.001G084700, Sobic.010G199800, Sobic.002G373200, Sobic.009G106900, Sobic.010G102366, Sobic.005G213000, Sobic.010G007900, Sobic.007G183900, Sobic.006G114400, Sobic.009G085300, Sobic.002G324500,
Sobic.003G114000, Sobic.003G437300, Sobic.005G210500, Sobic.001G111900, Sobic.009G256500, Sobic.003G178000, Sobic.010G101100, Sobic.001G254200, Sobic.002G277200, Sobic.007G101600, Sobic.005G178300, Sobic.010G057500, Sobic.001G286050, Sobic.004G271500, Sobic.009G174600, Sobic.008G179800, Sobic.005G225200, Sobic.008G017100, Sobic.006G148000, Sobic.009G036700, Sobic.008G124400, Sobic.001G365000, Sobic.004G117800, Sobic.002G425700, Sobic.002G084500,
Sobic.004G167300, Sobic.001G050200, Sobic.006G108700, Sobic.002G315900, Sobic.005G087732, Sobic.006G110500, Sobic.002G122200, Sobic.005G207500, Sobic.001G447100, Sobic.003G382500, Sobic.002G224700, Sobic.009G152400, Sobic.006G044400, Sobic.009G214100, Sobic.004G120000, Sobic.007G224000, Sobic.K002900, Sobic.002G196800, Sobic.004G330400, Sobic.006G051850, Sobic.004G300100, Sobic.006G267200, Sobic.007G033100, Sobic.001G290832, Sobic.006G239500,
Sobic.002G160300, Sobic.010G022850, Sobic.003G383200, Sobic.003G183300, Sobic.004G177500, Sobic.004G299300, Sobic.003G107900, Sobic.002G172000, Sobic.010G237300, Sobic.006G255100, Sobic.002G394550, Sobic.010G014300, Sobic.003G439700, Sobic.002G227200, Sobic.010G236300, Sobic.003G214300, Sobic.010G145650, Sobic.002G030400, Sobic.003G427800, Sobic.003G213500, Sobic.007G047500, Sobic.005G045100, Sobic.002G240300, Sobic.003G000800, Sobic.003G395450,
Sobic.009G228300, Sobic.003G396500, Sobic.010G178700, Sobic.002G406200, Sobic.009G132800, Sobic.003G061400, Sobic.006G224800, Sobic.007G143250, Sobic.001G100200, Sobic.010G257100, Sobic.006G275000, Sobic.001G131200, Sobic.008G175966, Sobic.006G046200, Sobic.004G135200, Sobic.007G200500, Sobic.009G098200, Sobic.010G172666, Sobic.010G264601, Sobic.004G212200, Sobic.006G111200, Sobic.008G114700, Sobic.006G027000, Sobic.008G043000, Sobic.001G145900
